L-lysine biosynthesis via DAP pathway in Pelagirhabdus alkalitolerans

Class: Amino-acid biosynthesis. Proteins placed by automatic annotation (unreviewed entries).

Sub-pathway: (S)-tetrahydrodipicolinate from L-aspartate
Step 1 of 4: aspartate kinase (EC 2.7.2.4). Genes: SAMN05421734_102220 (A0A1G6H4V9), SAMN05421734_102488 (A0A1G6HCK7)
  L-aspartate + ATP = 4-phospho-L-aspartate + ADP [RHEA:23776]
Step 2 of 4: aspartate-semialdehyde dehydrogenase (EC 1.2.1.11). Genes: asd (SAMN05421734_102219, A0A1G6H4P0)
  L-aspartate 4-semialdehyde + phosphate + NADP(+) = 4-phospho-L-aspartate + NADPH + H(+) [RHEA:24284]
Step 3 of 4: 4-hydroxy-tetrahydrodipicolinate synthase (EC 4.3.3.7). Genes: dapA (SAMN05421734_102221, A0A1G6H4P9), dapA (SAMN05421734_102332, A0A1G6H7E2)
  L-aspartate 4-semialdehyde + pyruvate = (2S,4S)-4-hydroxy-2,3,4,5-tetrahydrodipicolinate + H2O + H(+) [RHEA:34171]
Step 4 of 4: 4-hydroxy-tetrahydrodipicolinate reductase (EC 1.17.1.8). Genes: dapB (SAMN05421734_102412, A0A1G6HB62)
  (S)-2,3,4,5-tetrahydrodipicolinate + NADP(+) + H2O = (2S,4S)-4-hydroxy-2,3,4,5-tetrahydrodipicolinate + NADPH + H(+) [RHEA:35331]
  (S)-2,3,4,5-tetrahydrodipicolinate + NAD(+) + H2O = (2S,4S)-4-hydroxy-2,3,4,5-tetrahydrodipicolinate + NADH + H(+) [RHEA:35323]

Sub-pathway: LL-2,6-diaminopimelate from (S)-tetrahydrodipicolinate (acetylase route)
Step 1 of 3: tetrahydrodipicolinate N-acetyltransferase (EC 2.3.1.89). Genes: dapH (SAMN05421734_10238, A0A1G6GYV2)
  (S)-2,3,4,5-tetrahydrodipicolinate + acetyl-CoA + H2O = L-2-acetamido-6-oxoheptanedioate + CoA [RHEA:13085]

Sub-pathway: DL-2,6-diaminopimelate from LL-2,6-diaminopimelate
Step 1 of 1: diaminopimelate epimerase (EC 5.1.1.7). Genes: dapF (SAMN05421734_10962, A0A1G6LTP1)
  (2S,6S)-2,6-diaminopimelate = meso-2,6-diaminopimelate [RHEA:15393]

Sub-pathway: L-lysine from DL-2,6-diaminopimelate
Step 1 of 1: diaminopimelate decarboxylase (EC 4.1.1.20). Genes: lysA (SAMN05421734_102462, A0A1G6HBR9)
  meso-2,6-diaminopimelate + H(+) = L-lysine + CO2 [RHEA:15101]
